Ethanolamine degradation in Candidatus Brevifilum fermentans

Class: Amine and polyamine degradation. Proteins placed by automatic annotation (unreviewed entries).

Member: ethanolamine ammonia-lyase (EC 4.3.1.7). Genes: eutB (CFX1CAM_0680, A0A1Y6K233), eutC (CFX1CAM_0679, A0A1Y6K282)
  ethanolamine = acetaldehyde + NH4(+) [RHEA:15313]
